Pathway: Phosphotransferase system (PTS) - Nocardiopsis akebiae
KEGG pathway nake02060
Organism: Nocardiopsis akebiae (Prokaryotes > Bacteria > Actinomycetota > Nocardiopsis)
Derived from the reference map by orthology, which does not show that the pathway is active here.
Class: Environmental Information Processing > Membrane transport

[Interactions and regulation (reference wiring, genes placed by orthology)]
ptsP activates KGD83_04100 [ptsH] by phosphorylation.
KGD83_04100 [ptsH] activates KGD83_06565 [crr], KGD83_06545 [nagE] and KGD83_04115 [mtlA] by phosphorylation.
KGD83_06565 [crr] is linked to D-Glucose 6-phosphate (relation type not given).
KGD83_06545 [nagE] is linked to N-Acetyl-D-glucosamine 6-phosphate (relation type not given).
KGD83_06565 [crr] is linked to Maltose 6'-phosphate/D-Glucose 6-phosphate (relation type not given).
KGD83_06565 [crr] is linked to Arbutin 6-phosphate/Salicin 6-phosphate/6-Phospho-beta-D-glucosyl-(1,4)-D-glucose (relation type not given).
KGD83_06565 [crr] is linked to N-Acetylmuramic acid 6-phosphate (relation type not given).
KGD83_06565 [crr] is linked to alpha,alpha'-Trehalose 6-phosphate (relation type not given).
KGD83_04115 [mtlA] is linked to D-Mannitol 1-phosphate (relation type not given).
D-Glucose is linked to KGD83_06565 [crr] (relation type not given).
pfkB is linked to beta-D-Fructose 1,6-bisphosphate (relation type not given).
N-Acetyl-D-glucosamine is linked to KGD83_06545 [nagE] (relation type not given).
Maltose/D-Glucose is linked to KGD83_06565 [crr] (relation type not given).
Arbutin/Salicin/Cellobiose is linked to KGD83_06565 [crr] (relation type not given).
alpha,alpha-Trehalose is linked to KGD83_06565 [crr] (relation type not given).
N-Acetylmuramate is linked to KGD83_06565 [crr] (relation type not given).
Mannitol is linked to KGD83_04115 [mtlA] (relation type not given).

[Genes]
ptsP (KGD83_04135): phosphoenolpyruvate--protein phosphotransferase [K08483; EC 2.7.3.9]
KGD83_04100: HPr family phosphocarrier protein [K02784]
KGD83_06565: PTS glucose transporter subunit IIA [K02777; EC 2.7.1.-]
KGD83_06545: PTS transporter subunit EIIC [K02804; EC 2.7.1.193]
KGD83_04115: PTS mannitol transporter subunit IICB [K02800; EC 2.7.1.197]
pfkB (KGD83_04105): 1-phosphofructokinase [K00882; EC 2.7.1.56]
